A KEGG organism pathway
Organism: Aneurinibacillus thermoaerophilus (Prokaryotes > Bacteria > Bacilli > Aneurinibacillus)
Projected from a reference pathway through KEGG orthologs, so not all of it need apply to this organism.

## Reaction sequence 1
Step 1: L-Glutamate => N-Acetyl-L-glutamate. Acetyl-CoA + L-Glutamate <=> CoA + N-Acetyl-L-glutamate (R00259, EC 2.3.1.1). Catalysed by amino-acid N-acetyltransferase: K3F53_05510.
Step 2: N-Acetyl-L-glutamate => N-Acetyl-L-glutamate 5-phosphate. ATP + N-Acetyl-L-glutamate <=> ADP + N-Acetyl-L-glutamate 5-phosphate (R02649, EC 2.7.2.8). Catalysed by acetylglutamate kinase: argB (K3F53_16830).
Step 3: N-Acetyl-L-glutamate 5-phosphate => N-Acetyl-L-glutamate 5-semialdehyde. N-Acetyl-L-glutamate 5-semialdehyde + Orthophosphate + NADP+ <=> N-Acetyl-L-glutamate 5-phosphate + NADPH + H+ (R03443, EC 1.2.1.38). Catalysed by N-acetyl-gamma-glutamyl-phosphate reductase: argC (K3F53_16835).
Step 4: N-Acetyl-L-glutamate 5-semialdehyde => N-Acetylornithine. N-Acetylornithine + 2-Oxoglutarate <=> N-Acetyl-L-glutamate 5-semialdehyde + L-Glutamate (R02283, EC 2.6.1.11). Catalysed by acetylornithine/N-succinyldiaminopimelate aminotransferase: K3F53_16825.
Step 5: N-Acetylornithine => L-Ornithine. N-Acetylornithine + H2O <=> Acetate + L-Ornithine (R00669, EC 3.5.1.16). Catalysed by acetylornithine deacetylase: K3F53_02195.

## Reaction sequence 2
Step 1: Carbamoyl phosphate + L-Ornithine => L-Citrulline. Carbamoyl phosphate + L-Ornithine <=> Orthophosphate + L-Citrulline (R01398, EC 2.1.3.3). Catalysed by ornithine carbamoyltransferase: argF (K3F53_16810).
Step 2: L-Citrulline + L-Aspartate => N-(L-Arginino)succinate. ATP + L-Citrulline + L-Aspartate <=> AMP + Diphosphate + N-(L-Arginino)succinate (R01954, EC 6.3.4.5). Catalysed by argininosuccinate synthase: K3F53_16790.
Step 3: N-(L-Arginino)succinate => L-Arginine + Fumarate. N-(L-Arginino)succinate <=> Fumarate + L-Arginine (R01086, EC 4.3.2.1). Catalysed by argininosuccinate lyase: argH (K3F53_16785).

## Reaction sequence 3 (genes listed for only part of it)
Step 1: Ammonia => L-Glutamine. ATP + L-Glutamate + Ammonia <=> ADP + Orthophosphate + L-Glutamine (R00253, EC 6.3.1.2). Catalysed by glutamine synthetase: glnA (K3F53_09955).
Step 2: L-Glutamine => Carbamoyl phosphate. 2 ATP + L-Glutamine + HCO3- + H2O <=> 2 ADP + Orthophosphate + L-Glutamate + Carbamoyl phosphate (R00575, EC 6.3.5.5). Catalysed by carbamoyl-phosphate synthase large subunit: carB (K3F53_12015), carB (K3F53_16815); carbamoyl-phosphate synthase small subunit: K3F53_12020, K3F53_16820.
Step 3: Carbamoyl phosphate => L-Citrulline. Reaction R01398 (argF), as in step 1 of reaction sequence 2.
Step 4: L-Citrulline => N-(L-Arginino)succinate. Reaction R01954 (K3F53_16790), as in step 2 of reaction sequence 2.
Step 5: N-(L-Arginino)succinate => L-Arginine. Reaction R01086 (argH), as in step 3 of reaction sequence 2.
Step 6: L-Arginine => CO2 + Ammonia. Reaction R13308. No gene is listed for this step.

## Further reactions
- N-Acetyl-L-citrulline => L-Citrulline. N-Acetyl-L-citrulline + H2O <=> Acetate + L-Citrulline (R09107, EC 3.5.1.16). Catalysed by acetylornithine deacetylase: K3F53_02195.
- L-Arginine => L-Ornithine + Urea. L-Arginine + H2O <=> L-Ornithine + Urea (R00551, EC 3.5.3.1). Catalysed by arginase: rocF (K3F53_01445).
- L-Glutamate <=> Ammonia. L-Glutamate + NAD+ + H2O <=> 2-Oxoglutarate + Ammonia + NADH + H+ (R00243, EC 1.4.1.2). Catalysed by glutamate dehydrogenase: K3F53_06400, K3F53_18420.
- L-Glutamine => Ammonia. L-Glutamine + H2O <=> L-Glutamate + Ammonia (R00256, EC 3.5.1.2, 6.3.5.5). Catalysed by glutaminase: K3F53_10330; carbamoyl-phosphate synthase large subunit: carB; carbamoyl-phosphate synthase small subunit: K3F53_12020, K3F53_16820; phosphoribosylformylglycinamidine synthase subunit PurQ / glutaminase: purQ (K3F53_02565).
- 2-Oxoglutarate => L-Glutamate. L-Aspartate + 2-Oxoglutarate <=> Oxaloacetate + L-Glutamate (R00355, EC 2.6.1.1). Catalysed by aspartate aminotransferase: K3F53_06795.

The pathway described above: Arginine biosynthesis - Aneurinibacillus thermoaerophilus
KEGG pathway athe00220
Class: Metabolism > Amino acid metabolism

## Modules complete in this genome
- Ornithine biosynthesis, glutamate => ornithine (M00028)
- Arginine biosynthesis, ornithine => arginine (M00844)
